Unblocking of NMDA receptors, glutamate binding and activation

Organism: Rattus norvegicus
Source: Reactome R-RNO-438066; GO: regulation of NMDA receptor activity (GO:2000310)

Inferred computationally, by protein orthology, from the curated human pathway; names of forms and residue numbers follow that pathway's proteins.

Part of: Activation of NMDA receptors and postsynaptic events

References, PMID: 23686171, 28303017, 20716669

Steps (the source gives no order):

Step 1. Ca2+ influx into the post-synaptic cell
Inputs: Ca2+ [extracellular region]
Outputs: Ca2+ [cytosol]
Catalysed by: Gly,D-Ser:L-Glu:GRIN1:GRIN2 NMDA receptors [plasma membrane], excitatory extracellular ligand-gated monoatomic ion channel activity
Inhibited by: Ifenprodil [extracellular region]
Where:
  Gly,D-Ser:L-Glu:GRIN1:GRIN2 NMDA receptors = complex of GRIN1:GRIN2 NMDA receptors:PSD proteins, 2 L-Glu, 2 Gly,D-Ser
  GRIN1:GRIN2 NMDA receptors:PSD proteins = complex of CaMKII dodecamer, GRIN1:GRIN2 NMDA receptors:DLG4:DLG1,DLG2,DLG3,DLG4:NEFL:ACTN2, LRRC7
  CaMKII dodecamer = complex of 12 CAMK2A,CAMK2B,(CAMK2D,CAMK2G)
  CAMK2A,CAMK2B,(CAMK2D,CAMK2G) = any of Camk2a, CAMK2B, CAMK2D, CAMK2G
  GRIN1:GRIN2 NMDA receptors:DLG4:DLG1,DLG2,DLG3,DLG4:NEFL:ACTN2 = complex of ACTN2 homodimer, GRIN1:GRIN2 NMDA receptors:DLG4:DLG1,DLG2,DLG3,DLG4:NEFL
  ACTN2 homodimer = complex of 2 ACTN2
  GRIN1:GRIN2 NMDA receptors:DLG4:DLG1,DLG2,DLG3,DLG4:NEFL = complex of NEFL, GRIN1:GRIN2 NMDA receptors:DLG4:DLG1,DLG2,DLG3,DLG4
  GRIN1:GRIN2 NMDA receptors:DLG4:DLG1,DLG2,DLG3,DLG4 = complex of DLG1,DLG2,DLG3,DLG4, GRIN1:GRIN2 NMDA receptors, Dlg4
  DLG1,DLG2,DLG3,DLG4 = any of DLG1 homotetramer, DLG2, DLG3, Dlg4
  DLG1 homotetramer = complex of 4 DLG1
  GRIN1:GRIN2 NMDA receptors = any of GRIN1:GRIN2B di-heterotetramer, GRIN1:GRIN2A,C,D di-heteromers,GRIN1:GRIN2 tri-heteromers
  GRIN1:GRIN2B di-heterotetramer = complex of 2 GRIN2B, 2 Grin1
  GRIN1:GRIN2A,C,D di-heteromers,GRIN1:GRIN2 tri-heteromers = any of Grin1:Grin2a di-heterotetramer, GRIN1:GRIN2A:GRIN2C tri-heterotetramer, GRIN1:GRIN2C di-heterotetramer, GRIN1:GRIN2A:GRIN2D tri-heterotetramer, GRIN1:GRIN2B:GRIN2D tri-heterotetramer, GRIN1:GRIN2D di-heterotetramer
  Grin1:Grin2a di-heterotetramer = complex of 2 Grin2a, 2 Grin1
  GRIN1:GRIN2A:GRIN2C tri-heterotetramer = complex of GRIN2C, Grin2a, 2 Grin1
  GRIN1:GRIN2C di-heterotetramer = complex of 2 GRIN2C, 2 Grin1
  GRIN1:GRIN2A:GRIN2D tri-heterotetramer = complex of Grin2a, GRIN2D, 2 Grin1
  GRIN1:GRIN2B:GRIN2D tri-heterotetramer = complex of GRIN2B, GRIN2D, 2 Grin1
  GRIN1:GRIN2D di-heterotetramer = complex of 2 GRIN2D, 2 Grin1
  L-Glu = L-glutamate(1-)
  Gly,D-Ser = any of Gly, D-Ser
  Gly = glycine zwitterion
  D-Ser = D-serine zwitterion
  Ifenprodil = ifenprodil [Guide to Pharmacology:5472]
References, PMID: 12815021, 22510460, 22343826

Step 2. Membrane depolarization upon activation of Ca impermeable AMPA receptors
Inputs: Na+ [extracellular region]
Outputs: Na+ [cytosol]
Catalysed by: Ca impermeable AMPA receptor ligand complex [plasma membrane], excitatory extracellular ligand-gated monoatomic ion channel activity
Activated by: Gly,D-Ser:L-Glu:GRIN1:GRIN2B NMDA receptors:p-T286-CaMKII dodecamer:CALM1:4xCa2+ [plasma membrane]
Where:
  Ca impermeable AMPA receptor ligand complex = complex of Ca impermeable AMPA receptors, L-Glu
  Ca impermeable AMPA receptors = any of AMPA receptors containing GluR2 (heteromers), AMPA receptors containing GluR1 and GluR2, AMPA receptors containing GluR2 (homomers)
  AMPA receptors containing GluR2 (heteromers) = complex of 2 GluR3/GluR4, 2 GRIA2
  GluR3/GluR4 = any of GRIA3, GRIA4
  AMPA receptors containing GluR1 and GluR2 = complex of 2 GRIA1, 2 GRIA2
  AMPA receptors containing GluR2 (homomers) = complex of 4 GRIA2
  Gly,D-Ser:L-Glu:GRIN1:GRIN2B NMDA receptors:p-T286-CaMKII dodecamer:CALM1:4xCa2+ = complex of p-T286-CaMKII dodecamer:CALM1:4xCa2+, Gly,D-Ser:L-Glu:GRIN1:GRIN2B NMDA receptors
  p-T286-CaMKII dodecamer:CALM1:4xCa2+ = complex of 12 CALM1:4xCa2+, p-T286-CaMKII dodecamer
  CALM1:4xCa2+ = complex of 4 Ca2+, CALM1 (Calm3)
  p-T286-CaMKII dodecamer = complex of 12 p-T286-CAMK2A,p-T287-CAMK2B,(p-T287-CAMK2D,p-T287-CAMK2G)
  p-T286-CAMK2A,p-T287-CAMK2B,(p-T287-CAMK2D,p-T287-CAMK2G) = any of p-T286-Camk2a, p-T287-CAMK2B (Camk2b), p-T287-CAMK2D (Camk2d), p-T287-CAMK2G (Camk2g)
  p-T286-Camk2a: with O-phospho-L-threonine at 286
  p-T287-CAMK2B (Camk2b): with O-phospho-L-threonine at 287
  p-T287-CAMK2D (Camk2d): with O-phospho-L-threonine at 287
  p-T287-CAMK2G (Camk2g): with O-phospho-L-threonine at 287
  Gly,D-Ser:L-Glu:GRIN1:GRIN2B NMDA receptors = complex of GRIN1:GRIN2B NMDA receptors:PSD proteins, 2 L-Glu, 2 Gly,D-Ser
  GRIN1:GRIN2B NMDA receptors:PSD proteins = complex of CaMKII dodecamer, LRRC7, GRIN1:GRIN2B NMDA receptors:DLG4:DLG1,DLG2,DLG3,DLG4:NEFL:ACTN2
  GRIN1:GRIN2B NMDA receptors:DLG4:DLG1,DLG2,DLG3,DLG4:NEFL:ACTN2 = complex of ACTN2 homodimer, GRIN1:GRIN2B NMDA receptors:DLG4:DLG1,DLG2,DLG3,DLG4:NEFL
  GRIN1:GRIN2B NMDA receptors:DLG4:DLG1,DLG2,DLG3,DLG4:NEFL = complex of NEFL, GRIN1:GRIN2B NMDA receptors:DLG4:DLG1,DLG2,DLG3,DLG4
  GRIN1:GRIN2B NMDA receptors:DLG4:DLG1,DLG2,DLG3,DLG4 = complex of DLG1,DLG2,DLG3,DLG4, GRIN1:GRIN2B NMDA receptors, Dlg4
  GRIN1:GRIN2B NMDA receptors = any of GRIN1:GRIN2B di-heterotetramer, GRIN1:GRIN2B:GRIN2D tri-heterotetramer
References, PMID: 9648857

Genes (21): Actn2, Calm3, Camk2a, Camk2b, Camk2d, Camk2g, Dlg1, Dlg2, Dlg3, Dlg4, Gria1, Gria2, Gria3, Gria4, Grin1, Grin2a, Grin2b, Grin2c, Grin2d, Lrrc7, Nefl